# Vldlr
Organism: Rattus norvegicus (translated from human by orthology)
Evidence: text mining, prediction, high-throughput screens or automatic expansion of pathway diagrams; not curated as such by hand
Identifier: F1LPV2

Text-mined or predicted regulation:
- A6HC66 induces transcription of Vldlr [ExTRI; PMID 21670500, 21970364]
- Cebpb (CCAAT/enhancer-binding protein beta) induces transcription of Vldlr [ExTRI; PMID 10064725]
- Nfya induces transcription of Vldlr [ExTRI; PMID 10064725]
- Sp1 (Transcription factor Sp1) induces transcription of Vldlr [ExTRI; PMID 23811271]
- Transcription factors without a cited paper, each regulates transcription of Vldlr: A0A8I5ZMQ8, Esr1, Ets1, Fos, Foxa1, Gata2, Gata3, Hnf4a, Mitf, Tfap2c [PAZAR, DoRothEA confidence D]; A6JXS1, Kmt2a, Mafb, Pdx1, Rara [ReMap, DoRothEA confidence D]; Atf4 [HOCOMOCO, ReMap, DoRothEA confidence C]